# Protein homeostasis > ubiquitin-proteasome system > membrane-associated protein degradation > ER-associated protein degradation (ERAD) > HRD1 E3 ubiquitin ligase complex > associated plant-specific component PAWH

Organism: Trifolium pratense
Source: MapMan bin assignment (PLAZA 5.0)

Genes assigned to this bin (1):
- TPR.G37661

Identifier: 19.2.4.2.1.6
Parent bin: Protein homeostasis > ubiquitin-proteasome system > membrane-associated protein degradation > ER-associated protein degradation (ERAD) > HRD1 E3 ubiquitin ligase complex
